One subsystem of EMBL GEMs Bacillus campisalis SA2 6, a genome-scale metabolic model of Bacillus campisalis SA2 6: 4 reactions and 3 genes.
The model file names no subsystems; reactions are grouped by the subsystem or pathway that their identifiers have in BiGG, VMH, KEGG or MetaCyc, so a group may be only a fragment of its pathway.

1. Biotin synthase, EC 2.8.1.6
   Dethiobiotin + 2 Sulfur => Biotin + H+ + Hydrogen sulfide  (cytosol)
   Genes: WP_046524660.1

2. Uroporphyrinogen methyltransferase, EC 2.1.1.107
   2 S-Adenosyl-L-methionine + Uroporphyrinogen III => 2 S-Adenosyl-L-homocysteine + 2 H+ + Dihydrosirohydrochlorin  (cytosol)
   Genes: WP_046525298.1

3. Sirohydrochlorin dehydrogenase  NAD, EC 1.3.1.76
   NAD+ + Dihydrosirohydrochlorin => H+ + NADH + Sirohydrochlorin  (cytosol)

4. Sirohydrochlorin ferrochetalase, EC 4.99.1.4
   Fe2+ + Sirohydrochlorin => 2 H+ + Siroheme  (cytosol)
   Genes: WP_046524764.1

Genes: WP_046524660.1, WP_046524764.1, WP_046525298.1

Subsystem: Coenzymes and prosthetic groups